# Cationic antimicrobial peptide (CAMP) resistance - Nitratiruptor sp. SB155-2
KEGG pathway nis01503
Organism: Nitratiruptor sp. SB155-2 (Prokaryotes > Bacteria > Campylobacterota > Nitratiruptor)
Derived from the reference map by orthology, which does not show that the pathway is active here.
Class: Human Diseases > Drug resistance: antimicrobial

Interactions and regulation (reference wiring, genes placed by orthology)
NIS_0075 [acrA] binds NIS_0076 [acrB].
The complex of NIS_0075 [acrA] + NIS_0076 [acrB] binds NIS_1719 [tolC].
lpxA activates KDO2-lipid A.

Genes
lpxA (NIS_0541): acyl-[acyl-carrier-protein]--UDP-N-acetylglucosam O-acyltransferase [K00677; EC 2.3.1.129]
NIS_0763: N-acetylmuramoyl-L-alanine amidase [K01448; EC 3.5.1.28]
NIS_0075: membrane fusion protein, multidrug efflux system [K03585]
NIS_1713: serine protease Do [K04771; EC 3.4.21.107]
NIS_1719: hypothetical protein [K12340]
NIS_0076: multidrug efflux pump [K18138]
